Organism: Allomeiothermus silvanus DSM 9946, genome GCF_000092125.1 (Deinococcota); 8 of 9 orthologous groups of one pathway present.

- FolE, GTP cyclohydrolase I (COG0302; EC 3.5.4.16): MESIL_RS14750 (WP_013159304.1, 201 aa)
- NIF3, GTP cyclohydrolase II (COG0327; EC 3.5.4.16): MESIL_RS12350 (WP_013158855.1, 258 aa)
- PhoA, Alkaline phosphatase (COG1785; EC 3.1.3.1): MESIL_RS15880 (WP_013159510.1, 585 aa)
- FolB, Dihydroneopterin aldolase (COG1539; EC 4.1.2.25): MESIL_RS01570 (WP_013156859.1, 118 aa)
- FolK, 7,8-dihydro-6-hydroxymethylpterin-pyrophosphokinase (COG0801; EC 2.7.6.3): MESIL_RS01775 (WP_013156897.1, 175 aa)
- FolP, Dihydropteroate synthase (COG0294; EC 2.5.1.15): MESIL_RS01565 (WP_148225910.1, 273 aa)
- FolC, Folylpolyglutamate synthase/Dihydrofolate synthase (COG0285; EC 6.3.2.12;EC 6.3.2.17): MESIL_RS01785 (WP_013156899.1, 414 aa), MESIL_RS12555 (WP_013158896.1, 389 aa)
- FolA, Dihydrofolate reductase (COG0262; EC 1.5.1.3): MESIL_RS00490 (WP_013156649.1, 161 aa)
Not found in this genome: FolE2 (COG1469)

Pathway or system: Folate biosynthesis.
